A KEGG organism pathway
Organism: Hartmannibacter diazotrophicus (Prokaryotes > Bacteria > Alphaproteobacteria > Hartmannibacter)
Genes are placed on KEGG's reference pathway by orthology. The organism may not use every step.

## Reactions
  Palmitoyl-CoA => Hexadecanoic acid. Palmitoyl-CoA + H2O <=> CoA + Hexadecanoic acid (R01274, EC 3.1.2.2, 3.1.2.20, 3.1.2.-). Catalysed by acyl-CoA thioesterase I: HDIA_4529; acyl-CoA thioesterase II: tesB (HDIA_4023); acyl-CoA thioesterase: HDIA_1122.

The pathway described above: Biosynthesis of unsaturated fatty acids - Hartmannibacter diazotrophicus
KEGG pathway hdi01040
Class: Metabolism > Lipid metabolism
